Pathway: Exopolysaccharide biosynthesis - Aliarcobacter trophiarum
KEGG pathway atp00543
Organism: Aliarcobacter trophiarum (Prokaryotes > Bacteria > Campylobacterota > Aliarcobacter)
The steps and any description are KEGG's general ones. This genome's genes are matched to them by orthology.
Class: Metabolism > Glycan biosynthesis and metabolism

[Genes]
  ATR_0919: membrane-bound O-acyl transferase, MBOAT family [K19294]
  ATR_1431: membrane-bound O-acyl transferase, MBOAT family [K19294]
  cysE (ATR_1341): serine O-acetyltransferase [K00640; EC 2.3.1.30]
